Purine salvage in Anatilimnocola aggregata ETA A8

Genome GCF_007747655.1 (Planctomycetota); 3 of 5 orthologous groups present.

- XapA, Purine nucleoside phosphorylase (COG0005; EC 2.4.2.1): ETAA8_RS21210 (WP_238397457.1, 286 aa), ETAA8_RS21215 (WP_145092973.1, 276 aa)
  (1) a purine D-ribonucleoside + phosphate = a purine nucleobase + alpha-D-ribose 1-phosphate. (2) a purine 2'-deoxy-D-ribonucleoside + phosphate = a purine nucleobase + 2-deoxy-alpha-D-ribose 1-phosphate
- Apt, Adenine/guanine phosphoribosyltransferases (COG0503; EC 2.4.2.7): ETAA8_RS32410 (WP_145099002.1, 174 aa)
  AMP + diphosphate = 5-phospho-alpha-D-ribose 1-diphosphate + adenine
- HptA, Hypoxanthine-guanine phosphoribosyltransferase (COG0634; EC 2.4.2.8): ETAA8_RS33555 (WP_145099636.1, 175 aa)
  IMP + diphosphate = hypoxanthine + 5-phospho-alpha-D-ribose 1-diphosphate
Not found in this genome: DeoD (COG0813), Hpt1 (COG2236)
